NAD(+) biosynthesis in Tolumonas osonensis

Class: Cofactor biosynthesis. Proteins placed by automatic annotation (unreviewed entries).

Sub-pathway: iminoaspartate from L-aspartate (oxidase route)
Step 1 of 1: L-aspartate oxidase (EC 1.4.3.16). Genes: HNR75_002336 (A0A841GB87)
  L-aspartate + O2 = iminosuccinate + H2O2 [RHEA:25876]

Sub-pathway: nicotinate D-ribonucleotide from nicotinate
Step 1 of 1: nicotinate phosphoribosyltransferase (EC 6.3.4.21). Genes: pncB (HNR75_000174, A0A841G8S7)
  5-phospho-alpha-D-ribose 1-diphosphate + nicotinate + ATP + H2O = nicotinate beta-D-ribonucleotide + ADP + phosphate + diphosphate [RHEA:36163]

Sub-pathway: quinolinate from iminoaspartate
Step 1 of 1: quinolinate synthase (EC 2.5.1.72). Genes: nadA (HNR75_001173, A0A841GJB1)
  iminosuccinate + dihydroxyacetone phosphate = quinolinate + phosphate + 2 H2O + H(+) [RHEA:25888]

Sub-pathway: nicotinate D-ribonucleotide from quinolinate
Step 1 of 1: nicotinate-nucleotide diphosphorylase (carboxylating) (EC 2.4.2.19). Genes: HNR75_001061 (A0A841GB80)
  nicotinate beta-D-ribonucleotide + CO2 + diphosphate = quinolinate + 5-phospho-alpha-D-ribose 1-diphosphate + 2 H(+) [RHEA:12733]

Sub-pathway: deamido-NAD(+) from nicotinate D-ribonucleotide
Step 1 of 1: nicotinate-nucleotide adenylyltransferase (EC 2.7.7.18). Genes: HNR75_000175 (A0A841GHE8)
  nicotinate beta-D-ribonucleotide + ATP + H(+) = deamido-NAD(+) + diphosphate [RHEA:22860]

Sub-pathway: NAD(+) from deamido-NAD(+) (L-Gln route)
Step 1 of 1: NAD(+) synthase (glutamine-hydrolyzing) (EC 6.3.5.1). Genes: nadE (HNR75_000173, A0A841G628)
  deamido-NAD(+) + L-glutamine + ATP + H2O = L-glutamate + AMP + diphosphate + NAD(+) + H(+) [RHEA:24384]
